Agmatine biosynthesis in Klebsormidium nitens

Class: Amine and polyamine biosynthesis. Proteins placed by automatic annotation (unreviewed entries).

Sub-pathway: agmatine from L-arginine
Step 1 of 1: arginine decarboxylase (EC 4.1.1.19). Genes: KFL_004610110 (A0A1Y1IJC1)
  L-arginine + H(+) = agmatine + CO2 [RHEA:17641]
